# Endocytosis - Metarhizium brunneum
KEGG pathway mbrn04144
Organism: Metarhizium brunneum (Eukaryotes > Fungi > Ascomycetes > Sordariomycetes)
Derived from the reference map by orthology, which does not show that the pathway is active here.
Class: Cellular Processes > Transport and catabolism

Endocytosis is a mechanism for cells to remove ligands, nutrients, and plasma membrane (PM) proteins, and lipids from the cell surface, bringing them into the cell interior. Transmembrane proteins entering through clathrin-dependent endocytosis (CDE) have sequences in their cytoplasmic domains that bind to the APs (adaptor-related protein complexes) and enable their rapid removal from the PM. In addition to APs and clathrin, there are numerous accessory proteins including dynamin. Depending on the various proteins that enter the endosome membrane, these cargoes are sorted to distinct destinations. Some cargoes, such as nutrient receptors, are recycled back to the PM. Ubiquitylated membrane proteins, such as activated growth-factor receptors, are sorted into intraluminal vesicles and eventually end up in the lysosome lumen via multivesicular endosomes (MVEs). There are distinct mechanisms of clathrin-independent endocytosis (CIE) depending upon the cargo and the cell type.

Interactions and regulation (reference wiring, genes placed by orthology)
- Vps45 binds pep7.
- chmp5 binds VPS4.
- G6M90_00g082810 binds VPS4.
- vps27 binds hse1.

Genes
- its3 (26242186): 1-phosphatidylinositol-4-phosphate 5-kinase [K00889; EC 2.7.1.68]
- pld1 (26238857): phospholipase D1/2 [K01115; EC 3.1.4.4]
- SPO14 (26239231): phospholipase D1/2 [K01115; EC 3.1.4.4]
- hsps-1 (26242504): heat shock 70kDa protein 1/6/8 [K03283]
- SSB1 (26242849): heat shock 70kDa protein 1/6/8 [K03283]
- cdc42 (26244853): cell division control protein 42 [K04393]
- rhoA_1 (26239066): Ras homolog gene family, member A [K04513]
- G6M90_00g085630 (26246110): clathrin heavy chain [K04646]
- hse1 (26239856): signal transducing adaptor molecule [K04705]
- arpc5-c (26247374): actin related protein 2/3 complex, subunit 5 [K05754]
- ARC19 (26243824): actin related protein 2/3 complex, subunit 4 [K05755]
- ARC18 (26244047): actin related protein 2/3 complex, subunit 3 [K05756]
- arc1 (26240707): actin related protein 2/3 complex, subunit 1A/1B [K05757]
- arc2 (26240472): actin related protein 2/3 complex, subunit 2 [K05758]
- G6M90_00g062830 (26244548): Ras-related protein Rab-7A [K07897; EC 3.6.5.2]
- ypt2 (26237817): Ras-related protein Rab-8A [K07901]
- RAB11B (26239129): Ras-related protein Rab-11A [K07904]
- ARF (26240756): ADP-ribosylation factor 1/2 [K07937]
- ARF6 (26247698): ADP-ribosylation factor 6 [K07941]
- CAP1 (26239775): F-actin-capping protein subunit alpha [K10364]
- CAP2_0 (26240841): F-actin-capping protein subunit beta [K10365]
- KLP1 (26237664): kinesin family member 5 (plus-end-directed kinesin ATPase) [K10396; EC 5.6.1.3]
- RSP5_1 (26245691): E3 ubiquitin-protein ligase NEDD4 [K10591; EC 2.3.2.26]
- AP2A2 (26247372): AP-2 complex subunit alpha [K11824]
- Ap1b1_0 (26237684): AP-2 complex subunit beta-1 [K11825]
- apm2 (26242267): AP-2 complex subunit mu-1 [K11826]
- APS2 (26237658): AP-2 complex subunit sigma-1 [K11827]
- DOA4 (26239725): ubiquitin carboxyl-terminal hydrolase 8 [K11839; EC 3.4.19.12]
- sst2 (26242226): STAM-binding protein [K11866; EC 3.4.19.12]
- vps27 (26239726): hepatocyte growth factor-regulated tyrosine kinase substrate [K12182]
- TSG101 (26243150): ESCRT-I complex subunit TSG101 [K12183]
- VPS28 (26237463): ESCRT-I complex subunit VPS28 [K12184]
- Snf8 (26240102): ESCRT-II complex subunit VPS22 [K12188]
- VPS25 (26239791): ESCRT-II complex subunit VPS25 [K12189]
- vps36 (26237857): ESCRT-II complex subunit VPS36 [K12190]
- vps24 (26241894): charged multivesicular body protein 3 [K12193]
- G6M90_00g002300 (26244223): charged multivesicular body protein 3 [K12193]
- chmp6 (26241846): charged multivesicular body protein 6 [K12195]
- VPS4 (26242224): vacuolar protein-sorting-associated protein 4 [K12196]
- G6M90_00g082810 (26243680): charged multivesicular body protein 1 [K12197]
- chmp5 (26238960): charged multivesicular body protein 5 [K12198]
- prr-1 (26247562): programmed cell death 6-interacting protein [K12200]
- G6M90_00g026230 (26237404): epsin [K12471]
- ent1 (26239860): epsin [K12471]
- G6M90_00g048780 (26242331): epidermal growth factor receptor substrate 15 [K12472]
- Vps45 (26242785): vacuolar protein sorting-associated protein 45 [K12479]
- pep7 (26241695): rabenosyn-5 [K12481]
- G6M90_00g037540 (26239678): stromal membrane-associated protein [K12486]
- csx2 (26238757): Arf-GAP with SH3 domain, ANK repeat and PH domain-containing protein [K12488]
- GCS1_0 (26239347): ADP-ribosylation factor GTPase-activating protein 1 [K12492]
- glo3 (26237706): ADP-ribosylation factor GTPase-activating protein 2/3 [K12493]
- RVS167 (26238804): amphiphysin [K12562]
- G6M90_00g073180 (26241777): charged multivesicular body protein 7 [K15053]
- arp2 (26247700): actin-related protein 2 [K17260]
- vps5 (26242014): sorting nexin-1/2 [K17917]
- SNX3 (26243776): sorting nexin-3/12 [K17918]
- ATG24 (26237370): sorting nexin-4 [K17919]
- SEC7 (26241752): brefeldin A-inhibited guanine nucleotide-exchange protein [K18442]
- G6M90_00g073010 (26241795): Golgi-specific brefeldin A-resistance guanine nucleotide exchange factor 1 [K18443]
- vps26 (26240921): vacuolar protein sorting-associated protein 26A/B [K18466]
- vps29 (26244083): vacuolar protein sorting-associated protein 29 [K18467]
- Vps35 (26243203): vacuolar protein sorting-associated protein 35 [K18468]
- arp-3 (26241872): actin-related protein 3 [K18584]
- G6M90_00g046630 (26242130): spartin [K19366]
- IST1 (26237656): vacuolar protein sorting-associated protein IST1 [K19476]
- LAS17 (26245599): neural Wiskott-Aldrich syndrome protein [K23612]
